Organism: Pisum sativum
Source: MapMan bin assignment (PLAZA 5.0)

Genes assigned to this bin (1):
- Psat5g058840

MapMan bin: Vesicle trafficking > ER export trafficking > vesicle tethering > TRAPP-I tethering complex > component TRAPPC2/TRS20
Identifier: 22.1.3.1.2
Parent bin: Vesicle trafficking > ER export trafficking > vesicle tethering > TRAPP-I tethering complex
